Organism: Acidothermaceae bacterium B102, genome GCA_033097465.1 (Actinomycetota); 2 of 3 orthologous groups of one pathway present.

- LipA, Lipoate synthase (COG0320; EC 2.8.1.8): acdb102_36510 (BEP15340.1, 322 aa)
  [[Fe-S] cluster scaffold protein carrying a second [4Fe-4S](2+) cluster] + N(6)-octanoyl-L-lysyl-[protein] + 2 oxidized [2Fe-2S]-[ferredoxin] + 2 S-adenosyl-L-methionine + 4 H(+) = [[Fe-S] cluster scaffold protein] + N(6)-[(R)-dihydrolipoyl]-L-lysyl-[protein] + 4 Fe(3+) + 2 hydrogen sulfide + 2 5'-deoxyadenosine + 2 L-methionine + 2 reduced [2Fe-2S]-[ferredoxin]
- LipB, Lipoate-protein ligase B (COG0321; EC 2.3.1.181): acdb102_36520 (BEP15341.1, 239 aa)
  octanoyl-[ACP] + L-lysyl-[protein] = N(6)-octanoyl-L-lysyl-[protein] + holo-[ACP] + H(+)
Not found in this genome: LplA (COG0095)

Pathway or system: Lipoate biosynthesis.
